One subsystem of EMBL GEMs Herbaspirillum seropedicae Z67, a genome-scale metabolic model of Herbaspirillum seropedicae Z67: 3 reactions and 2 genes.
The model file names no subsystems; reactions are grouped by the subsystem or pathway that their identifiers have in BiGG, VMH, KEGG or MetaCyc, so a group may be only a fragment of its pathway.

- ATP + Deoxycytidine => ADP + DCMP + H+ in the cytosol. Deoxycytidine kinase (EC 2.7.1.145, 2.7.1.213, 2.7.1.74), no gene assigned.
- ATP + Deoxyinosine => ADP + DIMP in the cytosol. Deoxyinosine kinase, encoded by ACP92_RS03090 [WP_013232655_1].
- 2 H2O + O2 + Urate => Allantoin + CO2 + Hydrogen peroxide in the cytosol. Uricase (EC 1.7.3.3), encoded by uraH [WP_013235198_1].

Subsystem: Nucleotides and nucleic acids